Type V secretion system in Dongshaea marina DM2

Genome GCF_003072645.1 (Gammaproteobacteria); 2 of 4 orthologous groups present.

- FhaC, Two-partner (type Vb) secretion system  protein, HlyB/FhaC/ShlB/HecB family (COG2831): DB847_RS07030 (WP_159084436.1, 564 aa)
- TamB, Autotransporter translocation and assembly protein TamB (COG2911): DB847_RS06850 (WP_108650007.1, 289 aa), DB847_RS06855 (WP_108650008.1, 227 aa), DB847_RS06860 (WP_108650009.1, 678 aa)
Not found in this genome: Hia (COG5295), EstA (COG5571)
